Carbohydrate-active enzymes of one genome, by CAZy family (locus or protein name [GenBank protein]).
Glycoside Hydrolases (GH) in 147 proteins; GlycosylTransferases (GT) in 61 proteins; Polysaccharide Lyases (PL) in 12 proteins; Carbohydrate Esterases (CE) in 20 proteins; Carbohydrate-Binding Modules (CBM) in 56 proteins

GH1 (13): ACN9MH_14610 [XRV62336.1]; ACN9MH_03195 [XRV60221.1]; ACN9MH_22050 [XRV58278.1]; ACN9MH_21495 [XRV58174.1]; ACN9MH_17595 [XRV57433.1]; ACN9MH_24975 [XRV58807.1]; ACN9MH_13345 [XRV62100.1]; ACN9MH_16710 [XRV57267.1]; ACN9MH_17555 [XRV57425.1]; ACN9MH_21485 [XRV58172.1]; ACN9MH_13185 [XRV62070.1]; ACN9MH_01435 [XRV59923.1]; ACN9MH_14470 [XRV62310.1]
GH2 (7): ACN9MH_10665 [XRV61588.1]; ACN9MH_25005 [XRV58812.1]; ACN9MH_14840 (UidA) [XRV62379.1]; ACN9MH_12185 [XRV62540.1]; ACN9MH_06710 [XRV60854.1]; ACN9MH_14285 [XRV62276.1]; ACN9MH_18980 [XRV57701.1]
GH2+CBM6+CBM6 (1): ACN9MH_04990 [XRV60546.1]
GH3 (6): ACN9MH_01275 [XRV62414.1]; ACN9MH_01210 [XRV59884.1]; ACN9MH_12925 (NagZ) [XRV62021.1]; ACN9MH_08965 (BglX) [XRV61270.1]; ACN9MH_03860 [XRV60342.1]; ACN9MH_01930 (NagZ) [XRV59980.1]
GH3+CBM6 (1): ACN9MH_27280 [XRV59217.1]
GH4 (2): ACN9MH_01360 [XRV59908.1]; ACN9MH_05500 [XRV60644.1]
GH5 (2): ACN9MH_12085 [XRV61859.1]; ACN9MH_13155 [XRV62547.1]
GH5+CBM13 (1): ACN9MH_14155 [XRV62557.1]
GH6+CBM3 (1): ACN9MH_05450 [XRV60634.1]
GH8 (1): ACN9MH_14180 [XRV62255.1]
GH9+CBM3+CBM3 (1): ACN9MH_06005 [XRV62467.1]
GH10 (2): ACN9MH_21900 [XRV58250.1]; ACN9MH_28770 [XRV59493.1]
GH11 (1): ACN9MH_14195 [XRV62258.1]
GH13 (6): ACN9MH_10215 (GtfA) (fragment) [XRV61502.1]; ACN9MH_12550 (TreC) [XRV61949.1]; ACN9MH_24840 [XRV58780.1]; ACN9MH_12535 [XRV61946.1]; ACN9MH_14990 [XRV56952.1]; ACN9MH_27525 [XRV59263.1]
GH13+CBM20 (1): ACN9MH_04910 [XRV60531.1]
GH16 (2): ACN9MH_14205 (BglS) [XRV62260.1]; ACN9MH_14615 [XRV62565.1]
GH18 (2): ACN9MH_12130 [XRV61867.1]; ACN9MH_24405 [XRV58695.1]
GH23 (2): ACN9MH_09485 [XRV61371.1]; ACN9MH_20355 [XRV57953.1]
GH25 (2): ACN9MH_06360 [XRV60792.1]; ACN9MH_15470 [XRV57041.1]
GH27 (2): ACN9MH_14015 [XRV62229.1]; ACN9MH_04315 [XRV60424.1]
GH28 (1): ACN9MH_02235 [XRV60036.1]
GH29 (3): ACN9MH_13370 [XRV62105.1]; ACN9MH_01250 [XRV59891.1]; ACN9MH_01230 [XRV59888.1]
GH30 (5): ACN9MH_28765 [XRV59492.1]; ACN9MH_21665 [XRV58206.1]; ACN9MH_14685 [XRV62349.1]; ACN9MH_14680 [XRV62348.1]; ACN9MH_11920 [XRV61830.1]
GH30+CBM13 (1): ACN9MH_21650 [XRV58203.1]
GH30+CBM35 (1): ACN9MH_10180 [XRV62521.1]
GH31 (2): ACN9MH_16080 [XRV57151.1]; ACN9MH_10475 (YicI) [XRV61551.1]
GH32 (1): ACN9MH_12495 [XRV61938.1]
GH33 (1): ACN9MH_01220 [XRV59886.1]
GH35 (2): ACN9MH_21660 [XRV58205.1]; ACN9MH_01235 [XRV59889.1]
GH36 (1): ACN9MH_06845 [XRV60879.1]
GH38 (3): ACN9MH_01280 [XRV59895.1]; ACN9MH_01100 [XRV59864.1]; ACN9MH_13410 [XRV62112.1]
GH42 (3): ACN9MH_10610 [XRV61577.1]; ACN9MH_10430 [XRV61543.1]; ACN9MH_26900 [XRV59147.1]
GH43 (6): ACN9MH_14860 [XRV62381.1]; ACN9MH_17185 [XRV57356.1]; ACN9MH_06085 [XRV62471.1]; ACN9MH_06110 [XRV60748.1]; ACN9MH_15925 [XRV57127.1]; ACN9MH_06105 [XRV62472.1]
GH43+CBM32+CBM42 (1): ACN9MH_28795 [XRV59498.1]
GH43+CBM42 (1): ACN9MH_21655 [XRV58204.1]
GH43+CBM6 (1): ACN9MH_14080 [XRV62240.1]
GH43+CBM6+CBM36 (1): ACN9MH_21235 [XRV58123.1]
GH43+CBM91 (4): ACN9MH_14085 [XRV62241.1]; ACN9MH_21240 [XRV58124.1]; ACN9MH_04385 [XRV60437.1]; ACN9MH_14885 [XRV62385.1]
GH43+GH43 (2): ACN9MH_14735 [XRV62359.1]; ACN9MH_09535 [XRV61380.1]
GH48+CBM3 (1): ACN9MH_06010 [XRV60733.1]
GH51 (3): ACN9MH_14450 [XRV62306.1]; ACN9MH_00550 [XRV59774.1]; ACN9MH_06025 [XRV60735.1]
GH52 (1): ACN9MH_16195 [XRV57171.1]
GH53 (2): ACN9MH_23670 [XRV58571.1]; ACN9MH_10425 [XRV61542.1]
GH65 (1): ACN9MH_24870 [XRV58786.1]
GH67 (1): ACN9MH_16190 [XRV57170.1]
GH74+CBM3 (1): ACN9MH_10635 [XRV61582.1]
GH78 (4): ACN9MH_17580 [XRV57430.1]; ACN9MH_14280 [XRV62275.1]; ACN9MH_17190 [XRV57357.1]; ACN9MH_14290 [XRV62277.1]
GH88 (1): ACN9MH_01980 [XRV59989.1]
GH94 (1): ACN9MH_26955 [XRV59157.1]
GH95 (2): ACN9MH_14655 [XRV62343.1]; ACN9MH_14025 [XRV62231.1]
GH105 (6): ACN9MH_11990 [XRV61844.1]; ACN9MH_01465 [XRV59929.1]; ACN9MH_22180 [XRV58304.1]; ACN9MH_23040 [XRV58452.1]; ACN9MH_04345 [XRV60429.1]; ACN9MH_28430 [XRV59429.1]
GH106 (1): ACN9MH_23050 [XRV58454.1]
GH112 (1): ACN9MH_04350 (GnpA) [XRV60430.1]
GH120 (1): ACN9MH_29280 [XRV59590.1]
GH125 (2): ACN9MH_13390 [XRV62109.1]; ACN9MH_05825 [XRV60698.1]
GH126 (1): ACN9MH_28490 [XRV59440.1]
GH130 (2): ACN9MH_28030 [XRV59358.1]; ACN9MH_28055 (fragment) [XRV59361.1]
GH136+CBM32+CBM32 (1): ACN9MH_17200 [XRV57359.1]
GH140 (1): ACN9MH_14250 [XRV62269.1]
GH146 (1): ACN9MH_04850 [XRV60520.1]
GH171 (1): ACN9MH_01925 [XRV59979.1]
GH173+CBMnc+CBMnc+CBMnc (1): ACN9MH_14245 [XRV62268.1]
GH193 (1): ACN9MH_14740 [XRV62360.1]
GHnc (1): ACN9MH_11905 [XRV61827.1]
GT1 (2): ACN9MH_24900 [XRV58792.1]; ACN9MH_14635 [XRV62340.1]
GT2 (30): ACN9MH_26370 [XRV59045.1]; ACN9MH_29380 [XRV59608.1]; ACN9MH_27725 [XRV59302.1]; ACN9MH_27710 [XRV59299.1]; ACN9MH_27735 [XRV59304.1]; ACN9MH_13430 [XRV62116.1]; ACN9MH_19410 [XRV62618.1]; ACN9MH_23210 [XRV58484.1]; ACN9MH_29375 [XRV59607.1]; ACN9MH_07480 [XRV60989.1]; ACN9MH_26725 [XRV59113.1]; ACN9MH_04510 [XRV60461.1]; ACN9MH_08020 [XRV61090.1]; ACN9MH_23420 [XRV58524.1]; ACN9MH_13500 [XRV62130.1]; ACN9MH_24890 [XRV58790.1]; ACN9MH_04275 [XRV60416.1]; ACN9MH_28475 [XRV59437.1]; ACN9MH_27730 [XRV59303.1]; ACN9MH_24750 [XRV58762.1]; ACN9MH_12275 [XRV61895.1]; ACN9MH_08540 [XRV61192.1]; ACN9MH_23415 [XRV58523.1]; ACN9MH_23410 [XRV58522.1]; ACN9MH_24740 (fragment) [XRV62665.1]; ACN9MH_23395 [XRV58519.1]; ACN9MH_29090 [XRV59552.1]; ACN9MH_23205 [XRV58483.1]; ACN9MH_04270 [XRV60415.1]; ACN9MH_29085 [XRV59551.1]
GT4 (14): ACN9MH_06490 [XRV60817.1]; ACN9MH_27715 [XRV59300.1]; ACN9MH_22140 [XRV58296.1]; ACN9MH_23170 [XRV58476.1]; ACN9MH_23185 [XRV58479.1]; ACN9MH_06495 [XRV60818.1]; ACN9MH_23235 [XRV58488.1]; ACN9MH_06505 [XRV60820.1]; ACN9MH_10120 [XRV61485.1]; ACN9MH_04225 [XRV60406.1]; ACN9MH_06500 [XRV60819.1]; ACN9MH_27930 [XRV59339.1]; ACN9MH_06480 (fragment) [XRV60815.1]; ACN9MH_18220 (BshA) [XRV57555.1]
GT5 (1): ACN9MH_16875 (GlgA) [XRV57297.1]
GT26 (1): ACN9MH_26495 [XRV59069.1]
GT28 (3): ACN9MH_20185 (MurG) [XRV57922.1]; ACN9MH_06420 [XRV60803.1]; ACN9MH_08530 [XRV61190.1]
GT35 (1): ACN9MH_12525 [XRV61944.1]
GT51 (4): ACN9MH_17365 [XRV57388.1]; ACN9MH_07385 [XRV60973.1]; ACN9MH_19695 [XRV57833.1]; ACN9MH_00530 [XRV59770.1]
GT119 (4): ACN9MH_19645 (FtsW) [XRV57823.1]; ACN9MH_26670 [XRV59104.1]; ACN9MH_26665 [XRV59103.1]; ACN9MH_20190 (SpovE) [XRV57923.1]
GTnc (1): ACN9MH_04265 [XRV60414.1]
PL1 (2): ACN9MH_21435 [XRV58162.1]; ACN9MH_28065 [XRV59363.1]
PL3 (1): ACN9MH_04615 [XRV60478.1]
PL4 (1): ACN9MH_28905 [XRV59520.1]
PL9 (3): ACN9MH_19225 [XRV57748.1]; ACN9MH_28945 [XRV62717.1]; ACN9MH_21340 [XRV58143.1]
PL11 (2): ACN9MH_02665 [XRV62427.1]; ACN9MH_05465 [XRV60637.1]
PL12 (1): ACN9MH_09300 [XRV61337.1]
PL33 (1): ACN9MH_01970 [XRV59987.1]
CE2 (1): ACN9MH_28850 [XRV59509.1]
CE4 (11): ACN9MH_09095 (PdaA) [XRV61296.1]; ACN9MH_12715 [XRV61980.1]; ACN9MH_15945 [XRV57131.1]; ACN9MH_03695 [XRV60313.1]; ACN9MH_25645 (PdaB) [XRV58911.1]; ACN9MH_22360 [XRV58337.1]; ACN9MH_01075 [XRV59859.1]; ACN9MH_10355 [XRV61529.1]; ACN9MH_16850 [XRV57293.1]; ACN9MH_11190 [XRV61690.1]; ACN9MH_21120 [XRV58100.1]
CE4+CBM36 (1): ACN9MH_14360 [XRV62291.1]
CE8 (1): ACN9MH_28425 [XRV59428.1]
CE9 (1): ACN9MH_23100 (NagA) [XRV58462.1]
CE12 (2): ACN9MH_12635 [XRV62543.1]; ACN9MH_03600 [XRV62433.1]
CE12+PL11 (1): ACN9MH_28255 [XRV59397.1]
CE14 (1): ACN9MH_18225 (Bshb1) [XRV57556.1]
CEnc (1): ACN9MH_14190 [XRV62257.1]
CBM9 (1): ACN9MH_09530 [XRV61379.1]
CBM22+CBM22+GH10+CBM9+CBM9 (1): ACN9MH_09020 [XRV61281.1]
CBM22+GH10+CBM9+CBM9 (1): ACN9MH_21405 [XRV58156.1]
CBM32+CBM32+GH81+CBM32+CBM32+CBM32+CBM32 (1): ACN9MH_21155 [XRV58107.1]
CBM32+GH53+CBM47 (1): ACN9MH_17870 [XRV57487.1]
CBM34+GH13 (2): ACN9MH_02575 [XRV60102.1]; ACN9MH_04915 [XRV60532.1]
CBM35+GH26+CBM3 (1): ACN9MH_16415 [XRV62591.1]
CBM48+GH13 (3): ACN9MH_22170 (PulA) [XRV58302.1]; ACN9MH_22165 (PulA) [XRV58301.1]; ACN9MH_16880 (GlgB) [XRV57298.1]
CBM50 (9): ACN9MH_28705 [XRV59480.1]; ACN9MH_22830 [XRV58415.1]; ACN9MH_16855 [XRV57294.1]; ACN9MH_17165 [XRV57352.1]; ACN9MH_06220 [XRV60767.1]; ACN9MH_02500 [XRV60088.1]; ACN9MH_09750 [XRV62514.1]; ACN9MH_06310 [XRV62478.1]; ACN9MH_29505 [XRV59631.1]
CBM50+CBM50 (1): ACN9MH_22695 [XRV58389.1]
CBM54+GH16+CBM4+CBM4+CBM6+CBM4+CBM4 (1): ACN9MH_14240 [XRV62267.1]
CBM63 (1): ACN9MH_21580 [XRV58189.1]
CBM66+GH43 (1): ACN9MH_13040 [XRV62043.1]
CBM67+CBM32 (1): ACN9MH_21075 [XRV58091.1]
CBMnc (1): ACN9MH_13520 [XRV62134.1]

This is Paenibacillus silvae E-12.